MapMan bin: Multi-process regulation > Programmed Cell Death (PCD) system > vacuole-mediated cell death > cysteine proteinase (VPE)
Species: Carica papaya
Database: MapMan bin assignment (PLAZA 5.0)
Identifier: 27.2.4.1
Parent bin: Multi-process regulation > Programmed Cell Death (PCD) system > vacuole-mediated cell death

Genes assigned to this bin (4):
Cpa.g.c46171, Cpa.g.sc176.23, Cpa.g.sc29.115, Cpa.g.sc7.190
